# RNA processing > mRNA silencing > miRNA pathway > miRNA uridylation and cytidylation

Organism: Tripterygium wilfordii
Source: MapMan bin assignment (PLAZA 5.0)

RNA processing > mRNA silencing > miRNA pathway > miRNA uridylation and cytidylation > uridylyltransferase (HESO1) (1):
- TWI63G1558

RNA processing > mRNA silencing > miRNA pathway > miRNA uridylation and cytidylation > uridylyltransferase (URT1) (2):
- TWI14G0649
- TWI23G0741

Identifier: 16.9.2.9
Parent bin: RNA processing > mRNA silencing > miRNA pathway
Child terms with annotated genes: RNA processing > mRNA silencing > miRNA pathway > miRNA uridylation and cytidylation > uridylyltransferase (HESO1) (1); RNA processing > mRNA silencing > miRNA pathway > miRNA uridylation and cytidylation > uridylyltransferase (URT1) (2)
